One subsystem of EMBL GEMs Lactobacillus silagei JCM 19001 IWT126, a genome-scale metabolic model of Lactobacillus silagei JCM 19001 IWT126: 4 reactions and 3 genes.
The model file names no subsystems; reactions are grouped by the subsystem or pathway that their identifiers have in BiGG, VMH, KEGG or MetaCyc, so a group may be only a fragment of its pathway.

1. Allantoin transport in via proton symport
   Allantoin [extracellular space] + H+ [extracellular space] <=> Allantoin [cytosol] + H+ [cytosol]
   Genes: WP_054655672.1

2. Deoxyadenosine kinase, EC 2.7.1.76
   ATP + Deoxyadenosine => ADP + DAMP + H+  (cytosol)
   Genes: WP_089136737.1

3. Gnnuc, EC 3.2.2.8
   Guanosine + H2O => Guanine + D-Ribose  (cytosol)
   Genes: WP_054653651.1

4. Nucleoside diphosphate kinase  ATPIDP, EC 2.7.4.6
   ATP + IDP => ADP + ITP  (cytosol)

Subsystem: Purine metabolism